Organism: Amycolatopsis alkalitolerans. Proteins placed by automatic annotation (unreviewed entries).

Sub-pathway: cob(II)yrinate a,c-diamide from precorrin-2 (aerobic route)
Step 9 of 10: hydrogenobyrinic acid a,c-diamide synthase (glutamine-hydrolyzing) (EC 6.3.5.9). Genes: cobB (FG385_17220, A0A5C4LYA5)
  hydrogenobyrinate + 2 L-glutamine + 2 ATP + 2 H2O = hydrogenobyrinate a,c-diamide + 2 L-glutamate + 2 ADP + 2 phosphate + 2 H(+) [RHEA:12544]

Sub-pathway: cob(II)yrinate a,c-diamide from sirohydrochlorin (anaerobic route)
Step 6 of 10: cobalt-precorrin-5B (C(1))-methyltransferase (EC 2.1.1.195). Genes: cbiD (FG385_17250, A0A5C4LXY7)
  Co-precorrin-5B + S-adenosyl-L-methionine = Co-precorrin-6A + S-adenosyl-L-homocysteine [RHEA:26285]

Sub-pathway: adenosylcobalamin from cob(II)yrinate a,c-diamide
Step 2 of 7: corrinoid adenosyltransferase (EC 2.5.1.17). Genes: FG385_26490 (A0A5C4LWB5)
  2 cob(II)alamin + reduced [electron-transfer flavoprotein] + 2 ATP = 2 adenosylcob(III)alamin + 2 triphosphate + oxidized [electron-transfer flavoprotein] + 3 H(+) [RHEA:28671]
  2 cob(II)yrinate a,c diamide + reduced [electron-transfer flavoprotein] + 2 ATP = 2 adenosylcob(III)yrinate a,c-diamide + 2 triphosphate + oxidized [electron-transfer flavoprotein] + 3 H(+) [RHEA:11528]
Step 5 of 7: adenosylcobinamide-phosphate guanylyltransferase (EC 2.7.7.62); adenosylcobinamide kinase (EC 2.7.1.156). Genes: cobU (FG385_17200, A0A5C4M1P7)
  adenosylcob(III)inamide phosphate + GTP + H(+) = adenosylcob(III)inamide-GDP + diphosphate [RHEA:22712]
  adenosylcob(III)inamide + ATP = adenosylcob(III)inamide phosphate + ADP + H(+) [RHEA:15769]
  adenosylcob(III)inamide + GTP = adenosylcob(III)inamide phosphate + GDP + H(+) [RHEA:15765]
Step 7 of 7: adenosylcobinamide-GDP ribazoletransferase (EC 2.7.8.26). Genes: cobS (FG385_17205, A0A5C4M1A9)
  alpha-ribazole + adenosylcob(III)inamide-GDP = adenosylcob(III)alamin + GMP + H(+) [RHEA:16049]
  alpha-ribazole 5'-phosphate + adenosylcob(III)inamide-GDP = adenosylcob(III)alamin 5'-phosphate + GMP + H(+) [RHEA:23560]

Not placed at a step:
Other members. Genes: FG385_17255 (A0A5C4LZK3), cobQ (FG385_17190, A0A5C4M100), FG385_17270 (A0A5C4M110), cobD (FG385_17195, A0A5C4M187), FG385_17275 (A0A5C4M192), cobM (FG385_17240, A0A5C4M1Z2), cbiE (FG385_17235, A0A5C4M3S7)

Pathway: adenosylcobalamin biosynthesis (cofactor biosynthesis) in Amycolatopsis alkalitolerans.
